Organism: Bacteroides clarus YIT 12056
Category: Metabolic
Propagated by homology from PW000809

Description:
Serine biosynthesis is a major metabolic pathway in E. coli. Its end product, serine, is not only used in protein synthesis, but also as a precursor for the biosynthesis of glycine, cysteine, tryptophan, and phospholipids. In addition, it directly or indirectly serves as a source of one-carbon units for the biosynthesis of various compounds. The biosynthesis of serine starts with 3-phosphoglyceric acid being metabolized by a NAD driven D-3-phosphoglycerate dehydrogenase / α-ketoglutarate reductase resulting in the release of a NADH, a hydrogen ion and a phosphohydroxypyruvic acid. The latter compound then interacts with an L-glutamic acid through a 3-phosphoserine aminotransferase / phosphohydroxythreonine aminotransferase resulting in oxoglutaric acid and DL-D-phosphoserine. The DL-D-phosphoserine can also be imported into the cytoplasm through a phosphonate ABC transporter. The DL-D-phosphoserine is dephosphorylated by interacting with a water molecule through a phosphoserine phosphatase resulting in the release of a phosphate and an L-serine L-serine is then metabolized by being dehydrated through either a L-serine dehydratase 2 or a L-serine dehydratase 1 resulting in the release of a water molecule, a hydrogen ion and a 2-aminoacrylic acid. The latter compound is an isomer of a 2-iminopropanoate which reacts spontaneously with a water molecule and a hydrogen ion resulting in the release of Ammonium and pyruvic acid. Pyruvic acid then interacts with a coenzyme A through a NAD driven pyruvate dehydrogenase complex resulting in the release of a NADH, a carbon dioxide and an acetyl-CoA.

Reactions among these elements:
1. 2-Aminoacrylic acid => 2-iminopropanoate
2. 2-iminopropanoate + Water + Hydrogen Ion => Ammonium + Pyruvic acid
3. NAD + Coenzyme A + Pyruvic acid => Acetyl-CoA + Carbon dioxide + NADH
4. DL-O-Phosphoserine + Water => Phosphate + L-Serine; catalyst: phosphoserine phosphatase

Proteins:
Phosphoserine aminotransferase; Phosphoserine phosphatase; Pyruvate dehydrogenase

Genes in the diagram:
HMPREF9445_02260, HMPREF9445_01380

Compounds and other labels in the diagram:
2-Aminoacrylic acid; 2-iminopropanoate; 3-Phosphoglyceric acid; 4Fe-4S; Acetyl-CoA; Adenosine diphosphate; Adenosine triphosphate; Ammonium; Carbon dioxide; Coenzyme A; DL-O-Phosphoserine; Hydrogen Ion; L-Glutamic acid; L-Serine; NAD; NADH; Oxoglutaric acid; Phosphate; Phosphohydroxypyruvic acid; Protein; Pyruvic acid; Water

Pathway: Serine Biosynthesis and Metabolism (PW327315)